Selenocysteinyl-tRNA(Sec) biosynthesis in Ureibacillus massiliensis 4400831 = CIP 108448 = CCUG 49529

Class: Aminoacyl-tRNA biosynthesis. Proteins placed by automatic annotation (unreviewed entries).

Sub-pathway: L-seryl-tRNA(Sec) from L-serine and tRNA(Sec)
Step 1 of 1: serine--tRNA ligase (EC 6.1.1.11). Genes: serS (CD30_15860, A0A0A3J1W3)
  tRNA(Sec) + L-serine + ATP = L-seryl-tRNA(Sec) + AMP + diphosphate + H(+) [RHEA:42580]
  tRNA(Ser) + L-serine + ATP = L-seryl-tRNA(Ser) + AMP + diphosphate + H(+) [RHEA:12292]
